L-tryptophan biosynthesis in Acetobacter fabarum

Class: Amino-acid biosynthesis. Proteins placed by automatic annotation (unreviewed entries).

Sub-pathway: L-tryptophan from chorismate
Step 1 of 5: anthranilate synthase (EC 4.1.3.27). Genes: trpE (B8X00_00165, A0A269Y0V7)
  chorismate + L-glutamine = anthranilate + pyruvate + L-glutamate + H(+) [RHEA:21732]
Step 2 of 5: anthranilate phosphoribosyltransferase (EC 2.4.2.18). Genes: trpD (B8X00_00175, A0A269Y0V5)
  N-(5-phospho-beta-D-ribosyl)anthranilate + diphosphate = 5-phospho-alpha-D-ribose 1-diphosphate + anthranilate [RHEA:11768]
Step 3 of 5: phosphoribosylanthranilate isomerase (EC 5.3.1.24). Genes: trpF (B8X00_11990, A0A269XV50)
  N-(5-phospho-beta-D-ribosyl)anthranilate = 1-(2-carboxyphenylamino)-1-deoxy-D-ribulose 5-phosphate [RHEA:21540]
Step 4 of 5: indole-3-glycerol-phosphate synthase (EC 4.1.1.48). Genes: trpC (B8X00_00180, A0A269Y0Z1)
  1-(2-carboxyphenylamino)-1-deoxy-D-ribulose 5-phosphate + H(+) = (1S,2R)-1-C-(indol-3-yl)glycerol 3-phosphate + CO2 + H2O [RHEA:23476]
Step 5 of 5: tryptophan synthase (EC 4.2.1.20). Genes: trpA (B8X00_06690, A0A269XYE9), trpB (B8X00_06695, A0A269Y0U8)
  (1S,2R)-1-C-(indol-3-yl)glycerol 3-phosphate + L-serine = D-glyceraldehyde 3-phosphate + L-tryptophan + H2O [RHEA:10532]
